Pathway: Acarbose and validamycin biosynthesis - Fuerstiella marisgermanici
KEGG pathway fmr00525
Organism: Fuerstiella marisgermanici (Prokaryotes > Bacteria > Planctomycetota > Fuerstiella)
The steps and any description are KEGG's general ones. This genome's genes are matched to them by orthology.
Class: Metabolism > Biosynthesis of other secondary metabolites

Reactions:
* D-Glucose 1-phosphate => dTDP-glucose. dTTP + D-Glucose 1-phosphate <=> Diphosphate + dTDP-glucose (R02328, EC 2.7.7.24). Catalysed by glucose-1-phosphate thymidylyltransferase: rmlA (Fuma_05164).
* dTDP-glucose => dTDP-4-oxo-6-deoxy-D-glucose. dTDP-glucose <=> dTDP-4-oxo-6-deoxy-D-glucose + H2O (R06513, EC 4.2.1.46). Catalysed by dTDP-glucose 4,6-dehydratase: rffG_2 (Fuma_05163), Fuma_05431.
